Organism: Zostera marina
Source: ZmarinaCyc enzyme list, placed on PMN pathways by enzyme name (computationally predicted pathway/genome database)

Steps:
1. oleoyl-CoA + a glycerolipid <=> a [glycerolipid]-oleate + coenzyme A (EC 2.3.1.23)
   no enzyme is linked to this step in the database
2. a [glycerolipid]-oleate + 2 reduced ferredoxin [iron-sulfur] cluster + dioxygen + 2 H+ => a [glycerolipid]-linoleate + 2 oxidized ferredoxin [iron-sulfur] cluster + 2 H2O (EC 1.14.19.23)
   no enzyme is linked to this step in the database
3. a [glycerolipid]-oleate + 2 ferrocytochrome b5 + dioxygen + 2 H+ => a [glycerolipid]-linoleate + 2 ferricytochrome b5 + 2 H2O (EC 1.14.19.22)
   enzyme: oleoyl-lipid 12-desaturase, encoded by Zosma05g17800
   follows step 1
4. a [glycerolipid]-linoleate + coenzyme A => linoleoyl-CoA + a glycerolipid (EC 2.3.1.23)
   no enzyme is linked to this step in the database
   follows step 2

Genes (1): Zosma05g17800

Pathway name: linoleate biosynthesis I (plants)

Identifier: PWY-5995
Pathway class: Linoleate Biosynthesis
Linked pathways: oleoyl-CoA -> oleate biosynthesis I (plants); a [glycerolipid]-linoleate -> α-linolenate biosynthesis I (plants and red algae)
Evidence in the reference record: curator inference

Summary (from the reference record of this pathway):
Linoleate (18:2) is a polyunsaturated fatty acid that is abundant in many vegetable oils, especially safflower and sunflower oils. It is an essential dietary requirement for all mammals that lack the delta12 desaturase that produces it. Linolenate (18:3), a further desaturated form from linoleate is the precursor of plant hormone jasmonic acids. Linoleate is derived from oleate (18:1). The second double bound was inserted after oleate is attached to lipids (see glycolipid desaturation, phospholipid desaturation). As depicted here, free oleate after released from oleoyl-[acp], is activated as oleoyl-CoA. Oleoyl-CoA is then incorporated into lipids and is further desaturated to linoleoyl groups.
